Flowering under drought stress

Organism: Salvia hispanica
Source: Plant Reactome R-SHI-9928785

Inferred computationally, by protein orthology, from the curated rice pathway; names of forms and residue numbers follow that pathway's proteins.

Part of: Responses to stimuli: abiotic stimuli and stresses
Child pathways:
- Severe drought
- Mild drought

Participating genes (sub-pathways included) (16): g1021, g14552, g16598, g17016, g20521, g20781, g24835, g28931, g32328, g33526, g36896, g40969, g42864, g44861, g47342, g48646